L-arabinose degradation via L-ribulose in Anoxybacillus flavithermus

Class: Carbohydrate degradation. Proteins placed by automatic annotation (unreviewed entries).

Sub-pathway: D-xylulose 5-phosphate from L-arabinose (bacterial route)
Step 1 of 3: L-arabinose isomerase (EC 5.3.1.4). Genes: araA (F6KRI7)
  beta-L-arabinopyranose = L-ribulose [RHEA:14821]
